Organism: Utricularia gibba
Source: MapMan bin assignment (PLAZA 5.0)

Genes assigned to this bin (6):
unitig_22.g6521, unitig_22.g6911, unitig_60.g25416, unitig_748.g7098, unitig_8.g3463, unitig_899.g15656

MapMan bin: External stimuli response > light > UV-A/blue light > phototropin-mediated photoperception > phototropin signalling factor (PKS)
Identifier: 26.1.2.2.3
Parent bin: External stimuli response > light > UV-A/blue light > phototropin-mediated photoperception
